Organism: Candidatus Pantoea varia. Proteins placed by automatic annotation (unreviewed entries).

Sub-pathway: L-threonine from L-aspartate
Step 1 of 5: aspartate kinase (EC 2.7.2.4). Genes: SAMN05428971_2209 (A0A1I5C3F4)
  L-aspartate + ATP = 4-phospho-L-aspartate + ADP [RHEA:23776]
Step 1 of 5: aspartate kinase (EC 2.7.2.4); homoserine dehydrogenase (EC 1.1.1.3). Genes: SAMN05428971_2541 (A0A1I5D163), SAMN05428971_4358 (A0A1I5HXW6)
  L-aspartate + ATP = 4-phospho-L-aspartate + ADP [RHEA:23776]
  L-homoserine + NAD(+) = L-aspartate 4-semialdehyde + NADH + H(+) [RHEA:15757]
  L-homoserine + NADP(+) = L-aspartate 4-semialdehyde + NADPH + H(+) [RHEA:15761]
Step 2 of 5: aspartate-semialdehyde dehydrogenase (EC 1.2.1.11). Genes: asd (SAMN05428971_4061, A0A1I5HB73)
  L-aspartate 4-semialdehyde + phosphate + NADP(+) = 4-phospho-L-aspartate + NADPH + H(+) [RHEA:24284]
Step 4 of 5: homoserine kinase (EC 2.7.1.39). Genes: thrB (SAMN05428971_2542, A0A1I5D0A2)
  L-homoserine + ATP = O-phospho-L-homoserine + ADP + H(+) [RHEA:13985]
Step 5 of 5: threonine synthase (EC 4.2.3.1). Genes: SAMN05428971_2543 (A0A1I5D0B7)
  O-phospho-L-homoserine + H2O = L-threonine + phosphate [RHEA:10840]

Pathway: L-threonine biosynthesis (amino-acid biosynthesis) in Candidatus Pantoea varia.
